Pathway: Lysine degradation - Serpentinimonas maccroryi
KEGG pathway cbab00310
Organism: Serpentinimonas maccroryi (Prokaryotes > Bacteria > Betaproteobacteria > Serpentinimonas)
Genes are placed on KEGG's reference pathway by orthology. The organism may not use every step.
Class: Metabolism > Amino acid metabolism

[Reactions]
  5-Aminopentanoate <=> 5-Oxopentanoate. 5-Aminopentanoate + 2-Oxoglutarate <=> 5-Oxopentanoate + L-Glutamate (R02274, EC 2.6.1.48). Catalysed by 4-aminobutyrate aminotransferase / (S)-3-amino-2-methylpropionate transaminase / 5-aminovalerate transaminase: SMCB_0777.
  5-Oxopentanoate <=> Glutarate. 5-Oxopentanoate + NAD+ + H2O <=> Glutarate + NADH + H+ (R02401, EC 1.2.1.20). Catalysed by succinate-semialdehyde dehydrogenase / glutarate-semialdehyde dehydrogenase: SMCB_0767.
  Glutaryl-CoA => Crotonoyl-CoA. Glutaryl-CoA + Electron-transferring flavoprotein <=> Crotonoyl-CoA + Reduced electron-transferring flavoprotein + CO2 (R02488, EC 1.3.8.6). Catalysed by glutaryl-CoA dehydrogenase: gcdH1 (SMCB_0769).
  Crotonoyl-CoA => (S)-3-Hydroxybutanoyl-CoA. (S)-3-Hydroxybutanoyl-CoA <=> Crotonoyl-CoA + H2O (R03026, EC 4.2.1.17). Catalysed by enoyl-CoA hydratase: paaG (SMCB_0207).
  Acetoacetyl-CoA => Acetyl-CoA. 2 Acetyl-CoA <=> CoA + Acetoacetyl-CoA (R00238, EC 2.3.1.16, 2.3.1.9). Catalysed by acetyl-CoA C-acetyltransferase: SMCB_1608, SMCB_1088, SMCB_1763, SMCB_1784, atoB (SMCB_1455), paaJ (SMCB_0809).
  [Dihydrolipoyllysine-residue succinyltransferase] S-glutaryldihydrolipoyllysine => Glutaryl-CoA. Glutaryl-CoA + Enzyme N6-(dihydrolipoyl)lysine <=> CoA + [Dihydrolipoyllysine-residue succinyltransferase] S-glutaryldihydrolipoyllysine (R02571, EC 2.3.1.61). Catalysed by 2-oxoglutarate dehydrogenase E2 component (dihydrolipoamide succinyltransferase): sucB (SMCB_1106).
  Enzyme N6-(dihydrolipoyl)lysine => Enzyme N6-(lipoyl)lysine. Enzyme N6-(dihydrolipoyl)lysine + NAD+ <=> Enzyme N6-(lipoyl)lysine + NADH + H+ (R07618, EC 1.8.1.4). Catalysed by dihydrolipoyl dehydrogenase: SMCB_1105, SMCB_0980.
  D-Lysine <=> 6-Amino-2-oxohexanoate. D-Lysine + 2-Oxo acid <=> 6-Amino-2-oxohexanoate + D-Amino acid (R02851, EC 2.6.1.21). Catalysed by D-alanine transaminase: dat (SMCB_1589).
